Organism: Hymenobacter rubripertinctus. Proteins placed by automatic annotation (unreviewed entries).

Sub-pathway: glycine from L-threonine
Step 2 of 2: glycine C-acetyltransferase (EC 2.3.1.29). Genes: kbl (D0T11_04010, A0A418R6C5)
  glycine + acetyl-CoA = (2S)-2-amino-3-oxobutanoate + CoA [RHEA:20736]

Pathway: L-threonine degradation via oxydo-reductase pathway (amino-acid degradation) in Hymenobacter rubripertinctus.
